Biosynthesis of unsaturated fatty acids - Patella vulgata (common limpet)
KEGG pathway pvul01040
Organism: Patella vulgata (common limpet) (Eukaryotes > Animals > other Protostomes > Mollusks)
Projected from a reference pathway through KEGG orthologs, so not all of it need apply to this organism.
Only part of this genome's gene assignments is listed here.
Class: Metabolism > Lipid metabolism

## beta-Oxidation, peroxisome, VLCFA (module M00861, complete in this genome)
1. (6Z,9Z,12Z,15Z,18Z,21Z)-Tetracosahexaenoyl-CoA => (2E,6Z,9Z,12Z,15Z,18Z,21Z)-Tetracosaheptaenoyl-CoA. (6Z,9Z,12Z,15Z,18Z,21Z)-Tetracosahexaenoyl-CoA + Oxygen <=> (2E,6Z,9Z,12Z,15Z,18Z,21Z)-Tetracosaheptaenoyl-CoA + Hydrogen peroxide (R07934, EC 1.3.3.6). Catalysed by acyl-CoA oxidase: 126832544.
2. (2E,6Z,9Z,12Z,15Z,18Z,21Z)-Tetracosaheptaenoyl-CoA => (3R,6Z,9Z,12Z,15Z,18Z,21Z)-3-Hydroxytetracosahexaenoyl-CoA. (3R,6Z,9Z,12Z,15Z,18Z,21Z)-3-Hydroxytetracosahexaenoyl-CoA <=> (2E,6Z,9Z,12Z,15Z,18Z,21Z)-Tetracosaheptaenoyl-CoA + H2O (R07935, EC 4.2.1.119). Catalysed by (3R)-3-hydroxyacyl-CoA dehydrogenase / 3a,7a,12a-trihydroxy-5b-cholest-24-enoyl-CoA hydratase / enoyl-CoA hydratase 2: 126817343.
3. (3R,6Z,9Z,12Z,15Z,18Z,21Z)-3-Hydroxytetracosahexaenoyl-CoA => (6Z,9Z,12Z,15Z,18Z,21Z)-3-Oxotetracosahexaenoyl-CoA. (3R,6Z,9Z,12Z,15Z,18Z,21Z)-3-Hydroxytetracosahexaenoyl-CoA + NAD+ <=> (6Z,9Z,12Z,15Z,18Z,21Z)-3-Oxotetracosahexaenoyl-CoA + NADH + H+ (R07936, EC 1.1.1.-). Catalysed by (3R)-3-hydroxyacyl-CoA dehydrogenase / 3a,7a,12a-trihydroxy-5b-cholest-24-enoyl-CoA hydratase / enoyl-CoA hydratase 2: 126817343.
4. (6Z,9Z,12Z,15Z,18Z,21Z)-3-Oxotetracosahexaenoyl-CoA => (4Z,7Z,10Z,13Z,16Z,19Z)-Docosahexaenoyl-CoA. (4Z,7Z,10Z,13Z,16Z,19Z)-Docosahexaenoyl-CoA + Acetyl-CoA <=> CoA + (6Z,9Z,12Z,15Z,18Z,21Z)-3-Oxotetracosahexaenoyl-CoA (R07937, EC 2.3.1.16, 2.3.1.176). Catalysed by acetyl-CoA acyltransferase 1: 126832699; sterol carrier protein 2: 126827945.
5. New starting compound: (6Z,9Z,12Z,15Z,18Z)-Tetracosapentaenoyl-CoA => (2E,6Z,9Z,12Z,15Z,18Z)-Tetracosahexaenoyl-CoA. (6Z,9Z,12Z,15Z,18Z)-Tetracosapentaenoyl-CoA + Oxygen <=> (2E,6Z,9Z,12Z,15Z,18Z)-Tetracosahexaenoyl-CoA + Hydrogen peroxide (R07950, EC 1.3.3.6). Catalysed by acyl-CoA oxidase: 126832544.
6. (2E,6Z,9Z,12Z,15Z,18Z)-Tetracosahexaenoyl-CoA => (3R,6Z,9Z,12Z,15Z,18Z)-3-Hydroxytetracosapentaenoyl-CoA. (3R,6Z,9Z,12Z,15Z,18Z)-3-Hydroxytetracosapentaenoyl-CoA <=> (2E,6Z,9Z,12Z,15Z,18Z)-Tetracosahexaenoyl-CoA + H2O (R07951, EC 4.2.1.119). Catalysed by (3R)-3-hydroxyacyl-CoA dehydrogenase / 3a,7a,12a-trihydroxy-5b-cholest-24-enoyl-CoA hydratase / enoyl-CoA hydratase 2: 126817343.
7. (3R,6Z,9Z,12Z,15Z,18Z)-3-Hydroxytetracosapentaenoyl-CoA => (6Z,9Z,12Z,15Z,18Z)-3-Oxotetracosapentaenoyl-CoA. (3R,6Z,9Z,12Z,15Z,18Z)-3-Hydroxytetracosapentaenoyl-CoA + NAD+ <=> (6Z,9Z,12Z,15Z,18Z)-3-Oxotetracosapentaenoyl-CoA + NADH + H+ (R07952, EC 1.1.1.-). Catalysed by (3R)-3-hydroxyacyl-CoA dehydrogenase / 3a,7a,12a-trihydroxy-5b-cholest-24-enoyl-CoA hydratase / enoyl-CoA hydratase 2: 126817343.
8. (6Z,9Z,12Z,15Z,18Z)-3-Oxotetracosapentaenoyl-CoA => (4Z,7Z,10Z,13Z,16Z)-Docosapentaenoyl-CoA. (4Z,7Z,10Z,13Z,16Z)-Docosapentaenoyl-CoA + Acetyl-CoA <=> CoA + (6Z,9Z,12Z,15Z,18Z)-3-Oxotetracosapentaenoyl-CoA (R07953, EC 2.3.1.16, 2.3.1.176). Catalysed by acetyl-CoA acyltransferase 1: 126832699; sterol carrier protein 2: 126827945.

## Further reactions
* Palmitoyl-CoA => 3-Oxostearoyl-CoA + CO2 + CoA. Malonyl-CoA + Palmitoyl-CoA <=> 3-Oxostearoyl-CoA + CoA + CO2 (R07758, EC 2.3.1.199). Catalysed by elongation of very long chain fatty acids protein 6: 126812321.
* 3-Oxostearoyl-CoA + NADPH + H+ => NADP+ + 3-Hydroxyoctadecanoyl-CoA. 3-Oxostearoyl-CoA + NADPH + H+ <=> 3-Hydroxyoctadecanoyl-CoA + NADP+ (R07759, EC 1.1.1.330). Catalysed by 17beta-estradiol 17-dehydrogenase / very-long-chain 3-oxoacyl-CoA reductase: 126824518.
* NADPH + H+ + (2E)-Octadecenoyl-CoA => Stearoyl-CoA. (2E)-Octadecenoyl-CoA + NADPH + H+ <=> Stearoyl-CoA + NADP+ (R07761, EC 1.3.1.93). Catalysed by very-long-chain enoyl-CoA reductase: 126819123.
* Stearoyl-CoA => Oleoyl-CoA. Stearoyl-CoA + 2 Ferrocytochrome b5 + Oxygen + 2 H+ <=> Oleoyl-CoA + 2 Ferricytochrome b5 + 2 H2O (R02222, EC 1.14.19.1). Catalysed by stearoyl-CoA desaturase (Delta-9 desaturase): 126811222.
* Links Oleoyl-CoA and Linoleoyl-CoA. Oleoyl-CoA + 2 Ferrocytochrome b5 + Oxygen + 2 H+ <=> Linoleoyl-CoA + 2 Ferricytochrome b5 + 2 H2O (R11043, EC 1.14.19.6). Catalysed by omega-6 fatty acid desaturase / acyl-lipid omega-6 desaturase (Delta-12 desaturase): 126811615.
* Palmitoyl-CoA => Palmitoleoyl-CoA. Palmitoyl-CoA + 2 Ferrocytochrome b5 + Oxygen + 2 H+ <=> Palmitoleoyl-CoA + 2 Ferricytochrome b5 + 2 H2O (R12173, EC 1.14.19.1). Catalysed by stearoyl-CoA desaturase (Delta-9 desaturase): 126811222.

## Other genes on the map
* 126821684: bile acid-CoA:amino acid N-acyltransferase [K00659; EC 2.3.1.65, 3.1.2.27, 3.1.2.2]
* 126818769: elongation of very long chain fatty acids protein 2 [K10205; EC 2.3.1.199]
* 126811477: elongation of very long chain fatty acids protein 1 [K10249; EC 2.3.1.199]
* 126816115: elongation of very long chain fatty acids protein 4 [K10249; EC 2.3.1.199]

## Modules complete in this genome
* beta-Oxidation, peroxisome, VLCFA (M00861)
